A KEGG organism pathway
Organism: Actinomyces lilanjuaniae (Prokaryotes > Bacteria > Actinomycetota > Actinomyces)
Derived from the reference map by orthology, which does not show that the pathway is active here.
Only part of this genome's gene assignments is listed here.

[Reactions]
L-Xylulose <=> L-Lyxose (R01906, EC 5.3.1.-). Catalysed by L-rhamnose isomerase / sugar isomerase: rhaI (D5R93_11855).
D-Ribulose 5-phosphate <=> D-Xylulose 5-phosphate (R01529, EC 5.1.3.1). Catalysed by ribulose-phosphate 3-epimerase: rpe (D5R93_06520).
D-Ribulose <=> D-Ribulose 5-phosphate. ATP + D-Ribulose <=> ADP + D-Ribulose 5-phosphate (R01526, EC 2.7.1.16). Catalysed by L-ribulokinase: D5R93_02810.
L-Ribulose <=> L-Ribulose 5-phosphate. ATP + L-Ribulose <=> ADP + L-Ribulose 5-phosphate (R02439, EC 2.7.1.16). Catalysed by L-ribulokinase: D5R93_02810.
L-Ribulose 5-phosphate <=> D-Xylulose 5-phosphate (R05850, EC 5.1.3.4). Catalysed by L-ribulose-5-phosphate 4-epimerase: D5R93_03005.

This pathway is Pentose and glucuronate interconversions - Actinomyces lilanjuaniae.
KEGG pathway alil00040
Class: Metabolism > Carbohydrate metabolism
